Organism: Geovibrio thiophilus. Proteins placed by automatic annotation (unreviewed entries).

Sub-pathway: prephenate from chorismate
Step 1 of 1: chorismate mutase (EC 5.4.99.5); prephenate dehydratase (EC 4.2.1.51). Genes: pheA (EP073_13070, A0A3R5Y8L1)
  chorismate = prephenate [RHEA:13897]
  prephenate + H(+) = 3-phenylpyruvate + CO2 + H2O [RHEA:21648]

Pathway: prephenate biosynthesis (metabolic intermediate biosynthesis) in Geovibrio thiophilus.
